Candidatus Rickettsia kotlanii FLA-4

Carbohydrate-active enzymes of this genome, by CAZy family (locus or protein name [GenBank protein]).
Taxonomy ID: 356939
Lineage: cellular organisms; Bacteria; Pseudomonadati; Pseudomonadota; Alphaproteobacteria; Rickettsiales; Rickettsiaceae; Rickettsieae; Rickettsia; spotted fever group
Glycoside Hydrolases (GH) in 3 proteins; GlycosylTransferases (GT) in 10 proteins; Carbohydrate Esterases (CE) in 1 proteins

GH3 (1): FLA4_01580 [BDU59748.1]
GH23 (1): FLA4_09440 [BDU60534.1]
GHnc (1): FLA4_10920 [BDU60682.1]
GT2 (3): FLA4_07020 [BDU60292.1]; FLA4_00450 (fragment) [BDU59635.1]; FLA4_10130 [BDU60603.1]
GT2+GT2 (1): FLA4_08580 [BDU60448.1]
GT4 (2): FLA4_08620 [BDU60452.1]; FLA4_09690 [BDU60559.1]
GT19 (1): FLA4_08340 (LpxB) [BDU60424.1]
GT28 (1): FLA4_09570 (MurG) [BDU60547.1]
GT30 (1): FLA4_05270 (WaaA) [BDU60117.1]
GT51 (1): FLA4_02900 (MrcA) [BDU59880.1]
CE11 (1): FLA4_07480 (LpxC) [BDU60338.1]